A KEGG organism pathway
Organism: Rickettsiales endosymbiont of Stachyamoeba lipophora (Prokaryotes > Bacteria > Alphaproteobacteria > unclassified Rickettsiales)
Projected from a reference pathway through KEGG orthologs, so not all of it need apply to this organism.

Reactions
* Succinate semialdehyde => Succinate. Succinate semialdehyde + NAD+ + H2O <=> Succinate + NADH + H+ (R00713, EC 1.2.1.16). Catalysed by succinate-semialdehyde dehydrogenase / glutarate-semialdehyde dehydrogenase: EF513_00935.
* Succinate semialdehyde => Succinate. Succinate semialdehyde + NADP+ + H2O <=> Succinate + NADPH + H+ (R00714, EC 1.2.1.16, 1.2.1.79). Catalysed by succinate-semialdehyde dehydrogenase / glutarate-semialdehyde dehydrogenase: EF513_00935.
* L-Glutamate <=> Ammonia + 2-Oxoglutarate. L-Glutamate + NAD+ + H2O <=> 2-Oxoglutarate + Ammonia + NADH + H+ (R00243, EC 1.4.1.2). Catalysed by glutamate dehydrogenase: EF513_02470.
* L-Glutamate => L-Glutamine. ATP + L-Glutamate + Ammonia <=> ADP + Orthophosphate + L-Glutamine (R00253, EC 6.3.1.2). Catalysed by glutamine synthetase: glnA (EF513_01780), EF513_02975.
* L-Glutamine => Ammonia + L-Glutamate. L-Glutamine + H2O <=> L-Glutamate + Ammonia (R00256, EC 6.3.5.5). Catalysed by carbamoyl-phosphate synthase large subunit: EF513_07070; carbamoyl-phosphate synthase small subunit: EF513_07075.
* L-Glutamine => Carbamoyl phosphate. 2 ATP + L-Glutamine + HCO3- + H2O <=> 2 ADP + Orthophosphate + L-Glutamate + Carbamoyl phosphate (R00575, EC 6.3.5.5). Catalysed by carbamoyl-phosphate synthase large subunit: EF513_07070; carbamoyl-phosphate synthase small subunit: EF513_07075.
* L-Glutamine => D-Glucosamine 6-phosphate. L-Glutamine + D-Fructose 6-phosphate <=> L-Glutamate + D-Glucosamine 6-phosphate (R00768, EC 2.6.1.16). Catalysed by glutamine---fructose-6-phosphate transaminase (isomerizing): glmS (EF513_03435).
* L-Aspartate <=> Oxaloacetate. L-Aspartate + 2-Oxoglutarate <=> Oxaloacetate + L-Glutamate (R00355, EC 2.6.1.1). Catalysed by aspartate aminotransferase: EF513_06640.
* L-Aspartate => N-Carbamoyl-L-aspartate. Carbamoyl phosphate + L-Aspartate <=> Orthophosphate + N-Carbamoyl-L-aspartate (R01397, EC 2.1.3.2). Catalysed by aspartate carbamoyltransferase catalytic subunit: EF513_01005.

Name of this pathway: Alanine, aspartate and glutamate metabolism - Rickettsiales endosymbiont of Stachyamoeba lipophora
KEGG pathway ren00250
Class: Metabolism > Amino acid metabolism
